# Homologous recombination - Aeromonas sanarellii
KEGG pathway asaa03440
Organism: Aeromonas sanarellii (Prokaryotes > Bacteria > other Gammaproteobacteria > Aeromonas)
Derived from the reference map by orthology, which does not show that the pathway is active here.
Class: Genetic Information Processing > Replication and repair

[Genes]
recJ (KXJ75_05670): single-stranded-DNA-specific exonuclease RecJ [K07462; EC 3.1.-.-]
KXJ75_22140: single-stranded DNA-binding protein [K03111]
recF (KXJ75_00015): DNA replication/repair protein RecF [K03629]
recO (KXJ75_03580): DNA repair protein RecO [K03584]
recR (KXJ75_09700): recombination mediator RecR [K06187]
recA (KXJ75_21435): recombinase RecA [K03553]
polA (KXJ75_00655): DNA polymerase I [K02335; EC 2.7.7.7]
ruvA (KXJ75_20170): Holliday junction branch migration protein RuvA [K03550]
ruvB (KXJ75_20165): Holliday junction branch migration DNA helicase RuvB [K03551; EC 5.6.2.4]
ruvC (KXJ75_17190): crossover junction endodeoxyribonuclease RuvC [K01159; EC 3.1.21.10]
recG (KXJ75_01205): ATP-dependent DNA helicase RecG [K03655; EC 5.6.2.4]
recC (KXJ75_22250): exodeoxyribonuclease V subunit gamma [K03583; EC 3.1.11.5]
recD (KXJ75_22240): exodeoxyribonuclease V subunit alpha [K03581; EC 3.1.11.5]
dnaE (KXJ75_17715): DNA polymerase III subunit alpha [K02337; EC 2.7.7.7]
dnaN (KXJ75_00010): DNA polymerase III subunit beta [K02338; EC 2.7.7.7]
holA (KXJ75_05760): DNA polymerase III subunit delta [K02340; EC 2.7.7.7]
holB (KXJ75_11975): DNA polymerase III subunit delta' [K02341; EC 2.7.7.7]
dnaQ (KXJ75_08305): DNA polymerase III subunit epsilon [K02342; EC 2.7.7.7]
KXJ75_10830: 3'-5' exonuclease [K02342; EC 2.7.7.7]
KXJ75_20180: 3'-5' exonuclease [K02342; EC 2.7.7.7]
KXJ75_07165: DNA polymerase III subunit theta [K02345; EC 2.7.7.7]
KXJ75_21355: DNA polymerase III subunit chi [K02339; EC 2.7.7.7]
priA (KXJ75_23505): primosomal protein N' [K04066; EC 5.6.2.4]
KXJ75_04380: hypothetical protein [K02317]
